One subsystem of AGORA2 Bacteroides caccae ERR2221107, a genome-scale metabolic model of Bacteroides caccae ERR2221107, version 2.01: 7 reactions and 8 genes.

1. 4-amino-5-hydroxymethyl-2-methylpyrimidine synthetase
   5-amino-1-(5-phospho-D-ribosyl)imidazole + Water → 4-Amino-5-hydroxymethyl-2-methylpyrimidine + glycolaldehyde + 0.5 O2 + hydrogenphosphate  (cytosol)
   Genes: ERR2221107.contigs.RAST.CDS.3663
   MetaNetX MNXR80464

2. hydroxymethylpyrimidine kinase (ATP), EC 2.7.1.49
   4-Amino-5-hydroxymethyl-2-methylpyrimidine + ATP → 4-Amino-2-methyl-5-phosphomethylpyrimidine + ADP + proton  (cytosol)
   Genes: ERR2221107.contigs.RAST.CDS.3824
   MetaNetX MNXR2985

3. phosphomethylpyrimidine kinase, EC 2.7.4.7
   4-Amino-2-methyl-5-phosphomethylpyrimidine + ATP → 2-Methyl-4-amino-5-hydroxymethylpyrimidine diphosphate + ADP  (cytosol)
   Genes: ERR2221107.contigs.RAST.CDS.3824
   MetaNetX MNXR69768

4. thiamine-phosphate diphosphorylase, EC 2.5.1.3
   2-Methyl-4-amino-5-hydroxymethylpyrimidine diphosphate + 4-Methyl-5-(2-phosphoethyl)-thiazole + proton → Diphosphate + Thiamin monophosphate  (cytosol)
   Genes: ERR2221107.contigs.RAST.CDS.3665
   MetaNetX MNXR55960

5. thiamine-phosphate kinase, EC 2.7.4.16
   ATP + Thiamin monophosphate → ADP + Thiamine diphosphate  (cytosol)
   Genes: ERR2221107.contigs.RAST.CDS.423

6. thiazole phosphate synthesis
   ATP + L-cysteine + 1-deoxy-D-xylulose 5-phosphate + L-tyrosine → 4-Hydroxy-benzyl alcohol + 4-Methyl-5-(2-phosphoethyl)-thiazole + L-alanine + AMP + Carbon dioxide + Water + proton + Diphosphate  (cytosol)
   Genes: unknown gene and ERR2221107.contigs.RAST.CDS.3666 and unknown genes and ERR2221107.contigs.RAST.CDS.3664 and ERR2221107.contigs.RAST.CDS.3661
   MetaNetX MNXR69971

7. Thiamin Pyrophosphokinase (Ec 2.7.6.2)
   ATP + Thiamin → AMP + proton + Thiamine diphosphate  (cytosol)
   Genes: ERR2221107.contigs.RAST.CDS.4281
   KEGG R00619; MetaNetX MNXR104886

Genes: ERR2221107.contigs.RAST.CDS.3663, ERR2221107.contigs.RAST.CDS.3824, ERR2221107.contigs.RAST.CDS.3666, ERR2221107.contigs.RAST.CDS.3664, ERR2221107.contigs.RAST.CDS.3661, ERR2221107.contigs.RAST.CDS.4281, ERR2221107.contigs.RAST.CDS.423, ERR2221107.contigs.RAST.CDS.3665

Subsystem: Thiamine metabolism